# Lipid metabolism > fatty acid biosynthesis > acetyl-CoA generation > plastidial pyruvate dehydrogenase complex > E1 pyruvate dehydrogenase subcomplex

Organism: Dioscorea dumetorum
Source: MapMan bin assignment (PLAZA 5.0)

Lipid metabolism > fatty acid biosynthesis > acetyl-CoA generation > plastidial pyruvate dehydrogenase complex > E1 pyruvate dehydrogenase subcomplex > subunit alpha (2):
DDU613G0539, DDU002G0097

Lipid metabolism > fatty acid biosynthesis > acetyl-CoA generation > plastidial pyruvate dehydrogenase complex > E1 pyruvate dehydrogenase subcomplex > subunit beta (2):
DDU693G0492 DDU884G0014

Identifier: 5.1.2.2.1
Parent bin: Lipid metabolism > fatty acid biosynthesis > acetyl-CoA generation > plastidial pyruvate dehydrogenase complex
Child terms with annotated genes: Lipid metabolism > fatty acid biosynthesis > acetyl-CoA generation > plastidial pyruvate dehydrogenase complex > E1 pyruvate dehydrogenase subcomplex > subunit alpha (2); Lipid metabolism > fatty acid biosynthesis > acetyl-CoA generation > plastidial pyruvate dehydrogenase complex > E1 pyruvate dehydrogenase subcomplex > subunit beta (2)
